Organism: Homo sapiens

Components:
- GXYLT2 (Glucoside xylosyltransferase 2, UniProt A0PJZ3)
- BST1 (ADP-ribosyl cyclase/cyclic ADP-ribose hydrolase 2, UniProt Q10588)
- OR8A1 (Olfactory receptor 8A1, UniProt Q8NGG7)
- SLC24A3 (Sodium/potassium/calcium exchanger 3, UniProt Q9HC58)
- OR14J1 (Olfactory receptor 14J1, UniProt Q9UGF5)
- PRSS21 (Testisin, UniProt Q9Y6M0)

hu.MAP: huMAP3_11512.1
Evidence: machine learning method evidence used in automatic assertion (ECO:0008004)

Complex: Predicted complex BST1-GXYLT2-OR14J1-OR8A1 and others
Complex Portal accession: CPX-18276